N-acetylneuraminate degradation in Allomeiothermus silvanus DSM 9946

Class: Amino-sugar metabolism. Proteins placed by automatic annotation (unreviewed entries).

Sub-pathway: D-fructose 6-phosphate from N-acetylneuraminate
Step 3 of 5: N-acylglucosamine-6-phosphate 2-epimerase (EC 5.1.3.9). Genes: nanE (Mesil_0291, D7BHJ5)
  an N-acyl-D-glucosamine 6-phosphate = an N-acyl-D-mannosamine 6-phosphate [RHEA:23932]
